Glycolysis in Caldinitratiruptor microaerophilus JCM 16183

Genome GCF_025999835.1 (Clostridia); 11 of 18 orthologous groups present.

- OxdD, Oxalate decarboxylase/archaeal phosphoglucose isomerase (COG2140; EC 5.3.1.9): caldi_RS13655 (WP_264842304.1, 264 aa)
  alpha-D-glucose 6-phosphate = beta-D-fructose 6-phosphate
- PfkA, 6-phosphofructokinase, ATP- or PPi-dependent (COG0205; EC 2.7.1.11;EC 2.7.1.90): caldi_RS10445 (WP_264841708.1, 319 aa)
  beta-D-fructose 6-phosphate + ATP = beta-D-fructose 1,6-bisphosphate + ADP + H(+); beta-D-fructose 6-phosphate + diphosphate = beta-D-fructose 1,6-bisphosphate + phosphate + H(+)
- RbsK, 6-phosphofructokinase, ribokinase family (COG0524; EC 2.7.1.11): caldi_RS05855 (WP_264844166.1, 305 aa), caldi_RS07270 (WP_264844434.1, 337 aa), caldi_RS08855 (WP_264841417.1, 314 aa), caldi_RS17050 (WP_264842943.1, 319 aa)
  beta-D-fructose 6-phosphate + ATP = beta-D-fructose 1,6-bisphosphate + ADP + H(+)
- Fba, Fructose bisphosphate aldolase, class II (COG0191; EC 4.1.2.13): caldi_RS00150 (WP_264843058.1, 285 aa), caldi_RS15550 (WP_264842664.1, 293 aa)
  beta-D-fructose 1,6-bisphosphate = D-glyceraldehyde 3-phosphate + dihydroxyacetone phosphate
- FbaB, Fructose bisphosphate aldolase, class IA (COG1830; EC 4.1.2.13): caldi_RS06115 (WP_264844221.1, 273 aa)
  beta-D-fructose 1,6-bisphosphate = D-glyceraldehyde 3-phosphate + dihydroxyacetone phosphate
- TpiA, Triosephosphate isomerase (COG0149; EC 5.3.1.1): caldi_RS13225 (WP_264842216.1, 259 aa)
  D-glyceraldehyde 3-phosphate = dihydroxyacetone phosphate
- GapA, Glyceraldehyde-3-phosphate dehydrogenase (COG0057; EC 1.2.1.12): caldi_RS07860 (WP_264844548.1, 335 aa), caldi_RS09925 (WP_264841609.1, 351 aa), caldi_RS10245 (WP_264841671.1, 342 aa), caldi_RS13235 (WP_264842219.1, 336 aa)
  D-glyceraldehyde 3-phosphate + phosphate + NAD(+) = (2R)-3-phospho-glyceroyl phosphate + NADH + H(+)
- Pgk, 3-phosphoglycerate kinase (COG0126; EC 2.7.2.3): caldi_RS13230 (WP_264842218.1, 402 aa)
  (2R)-3-phosphoglycerate + ATP = (2R)-3-phospho-glyceroyl phosphate + ADP
- GpmI, Phosphoglycerate mutase, BPG-independent (COG0696; EC 5.4.2.12): caldi_RS13215 (WP_319951761.1, 522 aa)
  (2R)-2-phosphoglycerate = (2R)-3-phosphoglycerate
- Eno, Enolase (COG0148; EC 4.2.1.11): caldi_RS13210 (WP_264842214.1, 426 aa)
  (2R)-2-phosphoglycerate = phosphoenolpyruvate + H2O
- PykF, Pyruvate kinase (COG0469; EC 2.7.1.40): caldi_RS10440 (WP_264841707.1, 585 aa)
  pyruvate + ATP = phosphoenolpyruvate + ADP + H(+)
Not found in this genome: Glk (COG0837), Hxk (COG5026), Pgi (COG0166), Pfk2 (COG4809), Fba1 (COG3588), GpmA (COG0588), ApgM (COG3635)
